KBase model GCF_000317025.1: Lysine degradation
Organism: Pleurocapsa sp. PCC 7327
4 reactions and 4 genes.
The model file names no subsystems; reactions are grouped by the subsystem or pathway that their identifiers have in BiGG, VMH, KEGG or MetaCyc, so a group may be only a fragment of its pathway.

1. L-lysine carboxy-lyase (cadaverine-forming), EC 4.1.1.18
   L-Lysine + H+ -> CO2 + Cadaverine  (cytosol)
   Genes: PLE7327_RS00255

2. 6-Amino-2-oxohexanoate cyclation
   2-Oxo-6-aminocaproate -> H2O + H+ + delta1-Piperideine-2-carboxylate  (cytosol)

3. Butanoyl-CoA:(acceptor) 2,3-oxidoreductase, EC 1.3.1.44, 1.3.8.1
   NADH + H+ + Crotonyl-CoA -> NAD + Butyryl-CoA  (cytosol)
   Genes: PLE7327_RS14985 and PLE7327_RS08420

4. N6-(L-1,3-Dicarboxypropyl)-L-lysine:NAD+ oxidoreductase, EC 1.5.1.9
   H2O + NAD + Saccharopine <-> NADH + L-Glutamate + H+ + 2-Aminoadipate 6-semialdehyde  (cytosol)
   Genes: PLE7327_RS08435

Genes: PLE7327_RS00255, PLE7327_RS14985, PLE7327_RS08420, PLE7327_RS08435